Tetrahydrofolate biosynthesis in Candida maltosa Xu316

Class: Cofactor biosynthesis. Proteins placed by automatic annotation (unreviewed entries).

Sub-pathway: 4-aminobenzoate from chorismate
Step 1 of 2: aminodeoxychorismate synthase (EC 2.6.1.85). Genes: G210_1293 (M3IP42)
  chorismate + L-glutamine = 4-amino-4-deoxychorismate + L-glutamate [RHEA:11672]

Sub-pathway: 7,8-dihydrofolate from 2-amino-4-hydroxy-6-hydroxymethyl-7,8-dihydropteridine diphosphate and 4-aminobenzoate
Step 1 of 2: dihydropteroate synthase (EC 2.5.1.15); 2-amino-4-hydroxy-6-hydroxymethyldihydropteridine diphosphokinase (EC 2.7.6.3). Genes: G210_3444 (M3JTX9)
  (7,8-dihydropterin-6-yl)methyl diphosphate + 4-aminobenzoate = 7,8-dihydropteroate + diphosphate [RHEA:19949]
  6-hydroxymethyl-7,8-dihydropterin + ATP = (7,8-dihydropterin-6-yl)methyl diphosphate + AMP + H(+) [RHEA:11412]
